Organism: Trifolium pratense
Source: MapMan bin assignment (PLAZA 5.0)

Genes assigned to this bin (1):
- TPR.G36707

MapMan bin: Photosynthesis > photophosphorylation > photosystem I > LHC-I complex > component LHCa1
Identifier: 1.1.4.1.1
Parent bin: Photosynthesis > photophosphorylation > photosystem I > LHC-I complex
